Pathway: Monobactam biosynthesis - Phytohabitans suffuscus
KEGG pathway psuu00261
Organism: Phytohabitans suffuscus (Prokaryotes > Bacteria > Actinomycetota > Phytohabitans)
Projected from a reference pathway through KEGG orthologs, so not all of it need apply to this organism.
Class: Metabolism > Biosynthesis of other secondary metabolites

Reactions
- L-4-Hydroxyphenylglycine + L-Arginine + L-Serine => Nocardicin G. 5 ATP + 3 L-4-Hydroxyphenylglycine + L-Arginine + L-Serine + H2O <=> 5 AMP + 5 Diphosphate + Nocardicin G + L-4-Hydroxyphenylglycyl-L-arginine (R10880). Catalysed by MbtH protein: Psuf_065500, Psuf_070530, mbtH (Psuf_092880).
- L-Aspartate => 4-Phospho-L-aspartate. ATP + L-Aspartate <=> ADP + 4-Phospho-L-aspartate (R00480, EC 2.7.2.4). Catalysed by aspartate kinase: lysC (Psuf_091160), ask (Psuf_020480), Psuf_030240.
- Sulfate => Adenylyl sulfate. ATP + Sulfate <=> Diphosphate + Adenylyl sulfate (R00529, EC 2.7.7.4). Catalysed by sulfate adenylyltransferase subunit 1: Psuf_026290; sulfate adenylyltransferase subunit 2: Psuf_026300; sulfate adenylyltransferase: Psuf_042240.
- Pyruvate + L-Aspartate 4-semialdehyde => (2S,4S)-4-Hydroxy-2,3,4,5-tetrahydrodipicolinate. L-Aspartate 4-semialdehyde + Pyruvate <=> (2S,4S)-4-Hydroxy-2,3,4,5-tetrahydrodipicolinate + H2O (R10147, EC 4.3.3.7). Catalysed by 4-hydroxy-tetrahydrodipicolinate synthase: dapA2 (Psuf_050430), dapA_1 (Psuf_055550), dapA_2 (Psuf_061160), Psuf_015320.
- (2S,4S)-4-Hydroxy-2,3,4,5-tetrahydrodipicolinate => 2,3,4,5-Tetrahydrodipicolinate. 2,3,4,5-Tetrahydrodipicolinate + NAD+ + H2O <=> (2S,4S)-4-Hydroxy-2,3,4,5-tetrahydrodipicolinate + NADH + H+ (R04198, EC 1.17.1.8). Catalysed by 4-hydroxy-tetrahydrodipicolinate reductase: dapB (Psuf_050220).
- (2S,4S)-4-Hydroxy-2,3,4,5-tetrahydrodipicolinate => 2,3,4,5-Tetrahydrodipicolinate. 2,3,4,5-Tetrahydrodipicolinate + NADP+ + H2O <=> (2S,4S)-4-Hydroxy-2,3,4,5-tetrahydrodipicolinate + NADPH + H+ (R04199, EC 1.17.1.8). Catalysed by 4-hydroxy-tetrahydrodipicolinate reductase: dapB.
- L-Tyrosine + 4-Hydroxyphenylglyoxylate => L-4-Hydroxyphenylglycine + 3-(4-Hydroxyphenyl)pyruvate. 4-Hydroxyphenylglyoxylate + L-Tyrosine <=> L-4-Hydroxyphenylglycine + 3-(4-Hydroxyphenyl)pyruvate (R06626, EC 2.6.1.103). Catalysed by (S)-3,5-dihydroxyphenylglycine transaminase: Psuf_064710.
- 3-(4-Hydroxyphenyl)pyruvate => (S)-4-Hydroxymandelate. 3-(4-Hydroxyphenyl)pyruvate + Oxygen <=> (S)-4-Hydroxymandelate + CO2 (R06632, EC 1.13.11.46). Catalysed by 4-hydroxymandelate synthase: Psuf_064610.
- (S)-4-Hydroxymandelate => 4-Hydroxyphenylglyoxylate. (S)-4-Hydroxymandelate + Oxygen <=> 4-Hydroxyphenylglyoxylate + Hydrogen peroxide (R06633, EC 1.1.3.46). Catalysed by 4-hydroxymandelate oxidase: Psuf_064700, Psuf_086480.

Other genes on the map
- asd_2 (Psuf_089350): aspartate-semialdehyde dehydrogenase [K00133; EC 1.2.1.11]
- asd_1 (Psuf_030230): aspartate-semialdehyde dehydrogenase [K00133; EC 1.2.1.11]
